Organism: Lolium perenne

Inferred computationally, by protein orthology, from the curated rice pathway; names of forms and residue numbers follow that pathway's proteins.

Steps, following the curated links (steps without a link are placed after those that make their inputs):

1. glutamate 5-kinase
Inputs: L-Glu + ATP
Outputs: L-glutamate-5-phosphate + ADP
Takes place in: cytosol
Catalyst: LOC127322339, glutamate 5-kinase activity (EC 2.7.2.11)
Where:
  L-Glu = L-glutamate(1-)
  L-glutamate-5-phosphate = L-gamma-glutamyl phosphate
Follows, from another pathway: Glutaminase
Leads to: step 2

2. glutamate-5-semialdehyde dehydrogenase
Inputs: L-glutamate-5-phosphate + NADPH + H+
Outputs: L-Glu5S + Pi + NADP+
Takes place in: cytosol
Catalyst: LOC127322339, glutamate-5-semialdehyde dehydrogenase (NADP+) activity (EC 1.2.1.41)
Where:
  L-Glu5S = L-glutamic 5-semialdehyde zwitterion
Leads on, in another pathway, to: ornithine aminotransferase; ornithine aminotransferase (L-glutamate-5-semialdehyde to L-ornithine)

3. pyrroline-5-carboxylate reductase
Inputs: 1PYR-5COOH + NAD(P)H + H+
Outputs: L-Pro + NAD(P)+
Takes place in: cytosol
Catalyst: LOC127345738, pyrroline-5-carboxylate reductase activity (EC 1.5.1.2)
Where:
  1PYR-5COOH = (S)-1-pyrroline-5-carboxylate
  NAD(P)H = any of NADH, NADPH
  L-Pro = L-proline zwitterion
  NAD(P)+ = any of NAD+, NADP+

Participating genes (2): LOC127322339, LOC127345738

Name of the pathway: Proline biosynthesis I
Plant Reactome R-LPR-1119631; GO: L-proline biosynthetic process (GO:0055129)

Parent pathway: Amino acid biosynthesis